Pathway: Peptidoglycan biosynthesis - Borreliella japonica
KEGG pathway bjo00550
Organism: Borreliella japonica (Prokaryotes > Bacteria > Spirochaetota > Borreliella)
Derived from the reference map by orthology, which does not show that the pathway is active here.
Class: Metabolism > Glycan biosynthesis and metabolism

Peptidoglycan is a macromolecule made of long aminosugar strands cross-linked by short peptides. It forms the cell wall in bacteria surrounding the cytoplasmic membrane. The glycan strands are typically comprised of repeating N-acetylglucosamine (GlcNAc) and N-acetylmuramic acid (MurNAc) disaccharides. Each MurNAc is linked to a peptide of three to five amino acid residues. Disaccharide subunits are first assembled on the cytoplasmic side of the bacterial membrane on a polyisoprenoid anchor (lipid I and II). Polymerization of disaccharide subunits by transglycosylases and cross-linking of glycan strands by transpeptidases occur on the other side of the membrane. Bacterial cell wall biosynthesis inhibitors form a major class of antibiotics.

Reactions:
UDP-N-acetyl-alpha-D-glucosamine => UDP-N-acetyl-3-(1-carboxyvinyl)-D-glucosamine. Phosphoenolpyruvate + UDP-N-acetyl-alpha-D-glucosamine <=> UDP-N-acetyl-3-(1-carboxyvinyl)-D-glucosamine + Orthophosphate (R00660, EC 2.5.1.7). Catalysed by UDP-N-acetylglucosamine 1-carboxyvinyltransferase: murA (QIA21_02970).
UDP-N-acetyl-3-(1-carboxyvinyl)-D-glucosamine => UDP-N-acetylmuramate. UDP-N-acetylmuramate + NAD+ <=> UDP-N-acetyl-3-(1-carboxyvinyl)-D-glucosamine + NADH + H+ (R03191, EC 1.3.1.98). Catalysed by UDP-N-acetylmuramate dehydrogenase: murB (QIA21_03585).
UDP-N-acetylmuramate => UDP-N-acetylmuramoyl-L-alanine. ATP + UDP-N-acetylmuramate + L-Alanine <=> ADP + Orthophosphate + UDP-N-acetylmuramoyl-L-alanine (R03193, EC 6.3.2.8). Catalysed by UDP-N-acetylmuramate--alanine ligase: murC (QIA21_04730).
UDP-N-acetylmuramoyl-L-alanine => UDP-N-acetylmuramoyl-L-alanyl-D-glutamate. ATP + UDP-N-acetylmuramoyl-L-alanine + D-Glutamate <=> ADP + Orthophosphate + UDP-N-acetylmuramoyl-L-alanyl-D-glutamate (R02783, EC 6.3.2.9). Catalysed by UDP-N-acetylmuramoylalanine--D-glutamate ligase: murD (QIA21_03520).
UDP-N-acetylmuramoyl-L-alanyl-gamma-D-glutamyl-L-lysine + D-Alanyl-D-alanine => UDPMurNAc(oyl-L-Ala-D-gamma-Glu-L-Lys-D-Ala-D-Ala). ATP + UDP-N-acetylmuramoyl-L-alanyl-gamma-D-glutamyl-L-lysine + D-Alanyl-D-alanine <=> ADP + Orthophosphate + UDPMurNAc(oyl-L-Ala-D-gamma-Glu-L-Lys-D-Ala-D-Ala) (R04573, EC 6.3.2.10). Catalysed by UDP-N-acetylmuramoyl-tripeptide--D-alanyl-D-alanine ligase: QIA21_02115.
UDPMurNAc(oyl-L-Ala-D-gamma-Glu-L-Lys-D-Ala-D-Ala) + di-trans,poly-cis-Undecaprenyl phosphate => MurAc(oyl-L-Ala-D-gamma-Glu-L-Lys-D-Ala-D-Ala)-diphospho-undecaprenol. UDPMurNAc(oyl-L-Ala-D-gamma-Glu-L-Lys-D-Ala-D-Ala) + di-trans,poly-cis-Undecaprenyl phosphate <=> UMP + MurAc(oyl-L-Ala-D-gamma-Glu-L-Lys-D-Ala-D-Ala)-diphospho-undecaprenol (R05629, EC 2.7.8.13). Catalysed by phospho-N-acetylmuramoyl-pentapeptide-transferase: mraY (QIA21_02110).
MurAc(oyl-L-Ala-D-gamma-Glu-L-Lys-D-Ala-D-Ala)-diphospho-undecaprenol => Undecaprenyl-diphospho-N-acetylmuramoyl-(N-acetylglucosamine)-L-alanyl-gamma-D-glutamyl-L-lysyl-D-alanyl-D-alanine. MurAc(oyl-L-Ala-D-gamma-Glu-L-Lys-D-Ala-D-Ala)-diphospho-undecaprenol + UDP-N-acetyl-alpha-D-glucosamine <=> Undecaprenyl-diphospho-N-acetylmuramoyl-(N-acetylglucosamine)-L-alanyl-gamma-D-glutamyl-L-lysyl-D-alanyl-D-alanine + UDP (R05662, EC 2.4.1.227). Catalysed by UDP-N-acetylglucosamine--N-acetylmuramyl-(pentapeptide) pyrophosphoryl-undecaprenol N-acetylglucosamine transferase: murG (QIA21_04470).
UDP-N-acetylmuramoyl-L-alanyl-D-glutamate => UDP-N-acetylmuramoyl-L-alanyl-gamma-D-glutamyl-meso-2,6-diaminopimelate. ATP + UDP-N-acetylmuramoyl-L-alanyl-D-glutamate + meso-2,6-Diaminoheptanedioate <=> ADP + Orthophosphate + UDP-N-acetylmuramoyl-L-alanyl-gamma-D-glutamyl-meso-2,6-diaminopimelate (R02788, EC 6.3.2.13). Catalysed by UDP-N-acetylmuramoyl-L-alanyl-D-glutamate--2,6-diaminopimelate ligase: QIA21_01585.
UDP-N-acetylmuramoyl-L-alanyl-gamma-D-glutamyl-meso-2,6-diaminopimelate + D-Alanyl-D-alanine => UDP-N-acetylmuramoyl-L-alanyl-D-glutamyl-6-carboxy-L-lysyl-D-alanyl-D-alanine. ATP + UDP-N-acetylmuramoyl-L-alanyl-gamma-D-glutamyl-meso-2,6-diaminopimelate + D-Alanyl-D-alanine <=> ADP + Orthophosphate + UDP-N-acetylmuramoyl-L-alanyl-D-glutamyl-6-carboxy-L-lysyl-D-alanyl-D-alanine (R04617, EC 6.3.2.10). Catalysed by UDP-N-acetylmuramoyl-tripeptide--D-alanyl-D-alanine ligase: QIA21_02115.
UDP-N-acetylmuramoyl-L-alanyl-D-glutamyl-6-carboxy-L-lysyl-D-alanyl-D-alanine + di-trans,poly-cis-Undecaprenyl phosphate => Undecaprenyl-diphospho-N-acetylmuramoyl-L-alanyl-D-glutamyl-meso-2,6-diaminopimeloyl-D-alanyl-D-alanine. UDP-N-acetylmuramoyl-L-alanyl-D-glutamyl-6-carboxy-L-lysyl-D-alanyl-D-alanine + di-trans,poly-cis-Undecaprenyl phosphate <=> UMP + Undecaprenyl-diphospho-N-acetylmuramoyl-L-alanyl-D-glutamyl-meso-2,6-diaminopimeloyl-D-alanyl-D-alanine (R05630, EC 2.7.8.13). Catalysed by phospho-N-acetylmuramoyl-pentapeptide-transferase: mraY.
Undecaprenyl-diphospho-N-acetylmuramoyl-L-alanyl-D-glutamyl-meso-2,6-diaminopimeloyl-D-alanyl-D-alanine => Undecaprenyl-diphospho-N-acetylmuramoyl-(N-acetylglucosamine)-L-alanyl-D-glutamyl-meso-2,6-diaminopimeloyl-D-alanyl-D-alanine. Undecaprenyl-diphospho-N-acetylmuramoyl-L-alanyl-D-glutamyl-meso-2,6-diaminopimeloyl-D-alanyl-D-alanine + UDP-N-acetyl-alpha-D-glucosamine <=> Undecaprenyl-diphospho-N-acetylmuramoyl-(N-acetylglucosamine)-L-alanyl-D-glutamyl-meso-2,6-diaminopimeloyl-D-alanyl-D-alanine + UDP (R05032, EC 2.4.1.227). Catalysed by UDP-N-acetylglucosamine--N-acetylmuramyl-(pentapeptide) pyrophosphoryl-undecaprenol N-acetylglucosamine transferase: murG.
UDP-N-acetyl-3-(1-carboxyvinyl)-D-glucosamine => UDP-N-acetylmuramate. UDP-N-acetylmuramate + NADP+ <=> UDP-N-acetyl-3-(1-carboxyvinyl)-D-glucosamine + NADPH + H+ (R03192, EC 1.3.1.98). Catalysed by UDP-N-acetylmuramate dehydrogenase: murB.
D-Alanine <=> D-Alanyl-D-alanine. ATP + 2 D-Alanine <=> ADP + Orthophosphate + D-Alanyl-D-alanine (R01150, EC 6.3.2.4). Catalysed by D-alanine-D-alanine ligase: QIA21_01580.
trans,trans-Farnesyl diphosphate => di-trans,poly-cis-Undecaprenyl diphosphate. trans,trans-Farnesyl diphosphate + 8 Isopentenyl diphosphate <=> di-trans,poly-cis-Undecaprenyl diphosphate + 8 Diphosphate (R06447, EC 2.5.1.31). Catalysed by undecaprenyl diphosphate synthase: uppS (QIA21_01200).
di-trans,poly-cis-Undecaprenyl diphosphate => di-trans,poly-cis-Undecaprenyl phosphate. di-trans,poly-cis-Undecaprenyl diphosphate + H2O <=> di-trans,poly-cis-Undecaprenyl phosphate + Orthophosphate (R05627, EC 3.6.1.27). Catalysed by undecaprenyl-diphosphatase: QIA21_01885.

Other genes on the map:
QIA21_04295: penicillin-binding protein 1A [K05366; EC 2.4.99.28, 3.4.16.4]
ftsW (QIA21_02105): putative lipid II flippase FtsW [K03588; EC 2.4.99.28]
rodA (QIA21_04230): rod shape-determining protein RodA [K05837; EC 2.4.99.28]
mrdA (QIA21_04225): penicillin-binding protein 2 [K05515; EC 3.4.16.4]
QIA21_01280: penicillin-binding protein [K03587; EC 3.4.16.4]
QIA21_03620: D-alanyl-D-alanine carboxypeptidase [K07258; EC 3.4.16.4]
QIA21_03505: M15 family metallopeptidase [K07260; EC 3.4.17.14]
